Organism: Mycobacterium gordonae. Proteins placed by automatic annotation (unreviewed entries).

Member: 2-phospho-L-lactate transferase (EC 2.7.8.28). Genes: fbiA (AWC08_00845, A0A1X1VYB4)
  enolpyruvoyl-2-diphospho-5'-guanosine + 7,8-didemethyl-8-hydroxy-5-deazariboflavin = dehydro coenzyme F420-0 + GMP + H(+) [RHEA:27510]
Member: phosphoenolpyruvate guanylyltransferase (EC 2.7.7.105). Genes: fbiD (AWC08_17210, A0A1X1X518)
  phosphoenolpyruvate + GTP + H(+) = enolpyruvoyl-2-diphospho-5'-guanosine + diphosphate [RHEA:30519]
Member: coenzyme F420-1:gamma-L-glutamate ligase (EC 6.3.2.34); coenzyme F420-0:L-glutamate ligase (EC 6.3.2.31); dehydro coenzyme F420 reductase (EC 1.3.8.17). Genes: fbiB (AWC08_00840, A0A1X1VYG0)
  oxidized coenzyme F420-1 + GTP + L-glutamate = oxidized coenzyme F420-2 + GDP + phosphate + H(+) [RHEA:30523]
  oxidized coenzyme F420-0 + GTP + L-glutamate = oxidized coenzyme F420-1 + GDP + phosphate + H(+) [RHEA:30555]
  oxidized coenzyme F420-0 + FMN + H(+) = dehydro coenzyme F420-0 + FMNH2 [RHEA:60360]
  oxidized coenzyme F420-(gamma-L-Glu)(n) + GTP + L-glutamate = oxidized coenzyme F420-(gamma-L-Glu)(n+1) + GDP + phosphate + H(+) [RHEA:51236]

Pathway: coenzyme F420 biosynthesis (cofactor biosynthesis) in Mycobacterium gordonae.
